Organism: Quercus lobata
Source: ValleyoakCyc enzyme list, placed on PMN pathways by enzyme name (computationally predicted pathway/genome database)

Reaction steps:
1. citrate + coenzyme A + ATP => oxaloacetate + acetyl-CoA + phosphate + ADP (EC 2.3.3.8)
   enzyme: ATP-citrate synthase, encoded by QL03P059234, QL06P012333, QL09P011811, QL03P009323

Genes (4): QL03P059234, QL06P012333, QL09P011811, QL03P009323

This is the pathway acetyl-CoA biosynthesis III (from citrate)

Identifier: PWY-5172
Pathway class: Acetyl-CoA Biosynthesis
Part of: superpathway of acetyl-CoA biosynthesis
Evidence in the reference record: computational

Summary (from the reference record of this pathway):
Acetyl-CoA is a central metabolite that plays important roles in many aspects of metabolism. In plants, like in animals, mitochondrial acetyl-CoA feeds into the TCA cycle for the generation of energy and reducing power. In the plastid, acetyl-CoA serves as a substrate for de novo fatty acid biosynthesis. In the plant cell cytosol, acetyl-CoA, its derivative malonyl-CoA to be precise, is a precursor for the synthesis of very long chain fatty acids and many secondary metabolites including flavonoids and terpenoids. The distinct pools of acetyl-CoA are generated via different biosynthetic routes in plants. The mitochondrial and plastid acetyl-CoA pools are derived from pyruvate by pyruvate dehydrogenase complex (see pathway pyruvate decarboxylation to acetyl CoA), whereas, the cytosolic pool is derived from citrate and ATP, catalyzed by ATP-citrate lyase. Besides plants, the pathway for acetyl-CoA biosynthesis from cirate, illustrated here, also occurs in vertebrates. In vertebrates, de novo fatty acid biosynthesis and cholesterol genesis are cytosolic processes. The acetyl-CoA synthesized from citrate in the cytosol feeds into these processes.
